MapMan bin: Protein biosynthesis > ribosome biogenesis > large ribosomal subunit (LSU) > LSU proteome > component RPL24
Species: Elaeis guineensis
Database: MapMan bin assignment (PLAZA 5.0)
Identifier: 17.1.2.1.25
Parent bin: Protein biosynthesis > ribosome biogenesis > large ribosomal subunit (LSU) > LSU proteome

Genes assigned to this bin (2):
- p5.00_sc00009_p0027
- p5.00_sc00073_p0046
